Organism: Beta vulgaris
Source: MapMan bin assignment (PLAZA 5.0)

Phase (9):
EL10Ac1g00799, EL10Ac7g17990, EL10Ac4g09787, EL10Ac6g13870, EL10Ac4g10072, EL10Ac3g05771, EL10Ac8g18634, EL10Ac4g08746, EL10Ac1g02288

Transfer phase (10):
EL10Ac1g02279 EL10Ac4g08741 EL10Ac5g11549 EL10Ac5g11749 EL10Ac6g14773 EL10Ac6g15253 EL10Ac7g16271 EL10Ac8g18301 EL10Ac8g18530 EL10As5g23607

MapMan bin: Coenzyme metabolism > iron-sulfur cluster assembly machinery > plastidial SUF system
Identifier: 7.11.1
Parent bin: Coenzyme metabolism > iron-sulfur cluster assembly machinery
Child terms with annotated genes: Coenzyme metabolism > iron-sulfur cluster assembly machinery > plastidial SUF system > assembly phase (9); Coenzyme metabolism > iron-sulfur cluster assembly machinery > plastidial SUF system > transfer phase (10)
